Organism: Tarenaya hassleriana
Source: MapMan bin assignment (PLAZA 5.0)

Genes assigned to this bin (6):
THA.LOC104800431, THA.LOC104810525, THA.LOC104812522, THA.LOC104813556, THA.LOC104815524, THA.LOC104817987

MapMan bin: Protein biosynthesis > ribosome biogenesis > large ribosomal subunit (LSU) > LSU proteome > component RPL37
Identifier: 17.1.2.1.39
Parent bin: Protein biosynthesis > ribosome biogenesis > large ribosomal subunit (LSU) > LSU proteome
